Organism: Pseudonocardia autotrophica. Proteins placed by automatic annotation (unreviewed entries).

Member: 6-carboxytetrahydropterin synthase (EC 4.1.2.50). Genes: queD (BG845_06907, A0A1Y2MH14), BG845_05031 (A0A1Y2MR11)
  7,8-dihydroneopterin 3'-triphosphate + H2O = 6-carboxy-5,6,7,8-tetrahydropterin + triphosphate + acetaldehyde + 2 H(+) [RHEA:27966]
Member: 7-carboxy-7-deazaguanine synthase (EC 4.3.99.3). Genes: queE (BG845_06906, A0A1Y2MGK1)
  6-carboxy-5,6,7,8-tetrahydropterin + H(+) = 7-carboxy-7-carbaguanine + NH4(+) [RHEA:27974]

Pathway: 7-cyano-7-deazaguanine biosynthesis (purine metabolism) in Pseudonocardia autotrophica.
